One subsystem of 2494702.15 (emmamglass/ProbioticsAndWomensHealth), a genome-scale metabolic model of Enterobacter huaxiensis: 9 reactions and 5 genes.
The model file names no subsystems; reactions are grouped by the subsystem or pathway that their identifiers have in BiGG, VMH, KEGG or MetaCyc, so a group may be only a fragment of its pathway.
Identifiers like moc:BB934_10175 are KEGG genes, often of other species, which seem to stand in for this genome's matching genes.

1. Estrone 3-sulfate sulfohydrolase, EC 3.1.6.1, 3.1.6.2
   Estrone 3-sulfate + H2O -> Estrone + Sulfate + H+  (cytosol)
   Genes: moc:BB934_10175 or pcay:FRD00_07775 or vir:X953_15095 or bfa:Bfae_28180

2. 11-Deoxycortisol delta5-delat4-isomerase, EC 1.1.1.145, 5.3.3.1
   Cortodoxone + NADH + H+ <-> 17alpha,21-Dihydroxypregnenolone + NAD  (cytosol)
   Genes: thu:AC731_018315

3. 3Beta-Hydroxyandrost-5-En-17-One:Nad+ 3-Oxidoreductase/Delta5-Delta-4 Isomerase, EC 1.1.1.145, 5.3.3.1
   DHA + NAD <-> Androstenedione + NADH + H+  (cytosol)
   Genes: thu:AC731_018315

4. Testosterone delta5-delat4-isomerase, EC 1.1.1.145, 5.3.3.1
   Testosterone + NADH + H+ <-> Androstenediol + NAD  (cytosol)
   Genes: thu:AC731_018315

5. 16alpha-Hydroxyandrost-4-ene-3,17-dione delta5-delat4-isomerase, EC 1.1.1.145, 5.3.3.1
   4-Androsten-16alpha-ol-3,17-dione + NADH + H+ <-> 16alpha-Hydroxydehydroepiandrosterone + NAD  (cytosol)
   Genes: thu:AC731_018315

6. Pregnenolone:NAD+ 3-oxidoreductase, EC 1.1.1.145, 5.3.3.1
   Pregnenolone + NAD <-> Progesterone + NADH + H+  (cytosol)
   Genes: thu:AC731_018315

7. Cortisol delta5-delat4-isomerase, EC 1.1.1.145, 5.3.3.1
   Cortisol + NADH + H+ <-> 11beta,17alpha,21-Trihydroxypregnenolone + NAD  (cytosol)
   Genes: thu:AC731_018315

8. 21-Hydroxypregnenolone:NAD+ 3-oxidoreductase, EC 1.1.1.145, 5.3.3.1
   21-Hydroxypregnenolone + NAD <-> DOC + NADH + H+  (cytosol)
   Genes: thu:AC731_018315

9. 17alpha-Hydroxypregnenolone:NAD+ 3-oxidoreductase, EC 1.1.1.145, 5.3.3.1
   17alpha-Hydroxypregnenolone + NAD <-> 17alpha-Hydroxyprogesterone + NADH + H+  (cytosol)
   Genes: thu:AC731_018315

Subsystem: Steroid hormone biosynthesis